Pathway: Folate transport and metabolism - Prosthecochloris sp. GSB1
KEGG pathway pros04981
Organism: Prosthecochloris sp. GSB1 (Prokaryotes > Bacteria > Chlorobiota > Prosthecochloris)
The steps and any description are KEGG's general ones. This genome's genes are matched to them by orthology.
Class: Organismal Systems > Digestive system

Genes:
* CHL67_06175: 5-formyltetrahydrofolate cyclo-ligase [K01934; EC 6.3.3.2]
* glyA (CHL67_08750): serine hydroxymethyltransferase [K00600; EC 2.1.2.1]
* CHL67_10085: methionine synthase [K00548; EC 2.1.1.13]

Compounds on the reference map, across all species:
S-Adenosyl-L-methionine; S-Adenosyl-L-homocysteine; L-Methionine; H+; Tetrahydrofolate; Choline; 5,10-Methylenetetrahydrofolate; L-Homocysteine; Phosphatidylcholine; dTMP; dUMP; Dihydrofolate; 5-Methyltetrahydrofolate; 5,10-Methenyltetrahydrofolate; Folate; Betaine; N,N-Dimethylglycine; Methotrexate; Acetylcholine; Folinic acid

Related pathways:
* Pyrimidine metabolism; One carbon pool by folate
